Complex: Predicted complex PIAS1-SAE1-TRIM35
Organism: Homo sapiens
Complex Portal accession: CPX-13443

Components:
- PIAS1 (E3 SUMO-protein ligase PIAS1, UniProt O75925)
- SAE1 (SUMO-activating enzyme subunit 1, UniProt Q9UBE0)
- TRIM35 (E3 ubiquitin-protein ligase TRIM35, UniProt Q9UPQ4)

hu.MAP: huMAP3_03429.1
Evidence: machine learning method evidence used in automatic assertion (ECO:0008004)